Alginate biosynthesis in Papillibacter cinnamivorans DSM 12816

Class: Glycan biosynthesis. Proteins placed by automatic annotation (unreviewed entries).

Other members. Genes: SAMN02745168_2356 (A0A1W2BSR1)
